RNA biosynthesis > transcriptional regulation > transcription factor (Trihelix)
Panicum hallii, MapMan bin assignment (PLAZA 5.0)

Identifier: 15.5.20
Parent bin: RNA biosynthesis > transcriptional regulation

Genes assigned to this bin (21):
Pahal.2G364600, Pahal.1G273300, Pahal.7G137200, Pahal.9G634100, Pahal.9G188800, Pahal.3G182700, Pahal.9G501000, Pahal.5G180000, Pahal.9G381200, Pahal.7G165200, Pahal.7G236900, Pahal.9G501100, Pahal.7G279200, Pahal.5G210300, Pahal.3G104201, Pahal.1G003700, Pahal.9G526400, Pahal.7G196600, Pahal.1G361701, Pahal.6G242800, Pahal.1G328300
